Phenylacetate degradation in Rhizobium altiplani

Class: Aromatic compound metabolism. Proteins placed by automatic annotation (unreviewed entries).

Member: phenylacetate--CoA ligase (EC 6.2.1.30). Genes: AS026_26920 (A0A109K342)
  2-phenylacetate + ATP + CoA = phenylacetyl-CoA + AMP + diphosphate [RHEA:20956]
